Lipoprotein biosynthesis (diacylglyceryl transfer) in Actinomadura citrea

Class: Protein modification. Proteins placed by automatic annotation (unreviewed entries).

Member: phosphatidylglycerol--prolipoprotein diacylglyceryl transferase (EC 2.5.1.145). Genes: lgt (BJ999_003059, A0A7Y9GA93)
  L-cysteinyl-[prolipoprotein] + a 1,2-diacyl-sn-glycero-3-phospho-(1'-sn-glycerol) = an S-1,2-diacyl-sn-glyceryl-L-cysteinyl-[prolipoprotein] + sn-glycerol 1-phosphate + H(+) [RHEA:56712]
